RNA processing > mRNA silencing > transacting siRNA pathway > regulatory protein (CLSY3/4)
Oryza sativa ssp. japonica, MapMan bin assignment (PLAZA 5.0)

Identifier: 16.9.1.2
Parent bin: RNA processing > mRNA silencing > transacting siRNA pathway

Genes assigned to this bin (2):
- LOC107277028 (SNF2 domain-containing protein CLASSY 4)
- LOC4338690 (SNF2 domain-containing protein CLASSY 4)
